Pathway: Lysosome - Glycomyces sp. TRM65418
KEGG pathway gly04142
Organism: Glycomyces sp. TRM65418 (Prokaryotes > Bacteria > Actinomycetota > Glycomyces)
Projected from a reference pathway through KEGG orthologs, so not all of it need apply to this organism.
Class: Cellular Processes > Transport and catabolism

Lysosomes are membrane-delimited organelles in animal cells serving as the cell's main digestive compartment to which all sorts of macromolecules are delivered for degradation. They contain more than 40 hydrolases in an acidic environment (pH of about 5). After synthesis in the ER, lysosomal enzymes are decorated with mannose-6-phosphate residues, which are recognized by mannose-6-phosphate receptors in the trans-Golgi network. They are packaged into clathrin-coated vesicles and are transported to late endosomes. Substances for digestion are acquired by the lysosomes via a series of processes including endocytosis, phagocytosis, and autophagy.

Genes:
- K3N28_15215: hypothetical protein [K01195; EC 3.2.1.31]
- K3N28_16190: beta-N-acetylhexosaminidase [K12373; EC 3.2.1.52]
- K3N28_15510: hypothetical protein [K01192; EC 3.2.1.25]
- K3N28_17775: hypothetical protein [K01192; EC 3.2.1.25]
